Sphingolipid metabolism - Geobacillus stearothermophilus
KEGG pathway gse00600
Organism: Geobacillus stearothermophilus (Prokaryotes > Bacteria > Bacilli > Geobacillus)
Genes are placed on KEGG's reference pathway by orthology. The organism may not use every step.
Class: Metabolism > Lipid metabolism

[Reactions]
Digalactosylceramide => Galactosylceramide. Digalactosylceramide + H2O <=> Galactosylceramide + D-Galactose (R04019, EC 3.2.1.22). Catalysed by alpha-galactosidase: GT50_16450.
Lactosylceramide => Glucosylceramide. Lactosylceramide + H2O <=> Glucosylceramide + D-Galactose (R03355, EC 3.2.1.23). Catalysed by beta-galactosidase: GT50_16490.
alpha-D-Galactosyl-(1->4)-beta-D-galactosyl-(1->4)-beta-D-glucosyl-(1<->1)-ceramide => Lactosylceramide. alpha-D-Galactosyl-(1->4)-beta-D-galactosyl-(1->4)-beta-D-glucosyl-(1<->1)-ceramide + H2O <=> D-Galactose + Lactosylceramide (R03618, EC 3.2.1.22). Catalysed by alpha-galactosidase: GT50_16450.
